Protein modification > phosphorylation > protein kinase (Aurora)
Micromonas commoda, MapMan bin assignment (PLAZA 5.0)

Identifier: 18.4.7
Parent bin: Protein modification > phosphorylation

Genes assigned to this bin (1):
- MCO11G461
